# Glutamatergic synapse - Lagenorhynchus albirostris (white-beaked dolphin)
KEGG pathway lalb04724
Organism: Lagenorhynchus albirostris (white-beaked dolphin) (Eukaryotes > Animals > Mammals > Artiodactyla)
Derived from the reference map by orthology, which does not show that the pathway is active here.
Class: Organismal Systems > Nervous system

Interactions and regulation (reference wiring, genes placed by orthology):
- GRM7 activates GNAI3 group (GNAI3, GNAI1, GNAI2, GNAO1, GNB1, GNB2, GNB5, GNG3, GNG4, GNG7, GNG8, GNG10, GNG11, GNG12, GNG14, GNG13, GNGT1, GNGT2, 132510157 [GNG10]).
- GNAI3 group activates KCNJ3.
- GNAI3 group inhibits ADCY1 group (ADCY1, ADCY2, ADCY3, ADCY4, ADCY5, ADCY6, ADCY7, ADCY8, ADCY9) and CACNA1A.
- ADCY1 group activates 3',5'-Cyclic AMP.
- 3',5'-Cyclic AMP activates PRKACB/PRKACA.
- KCNJ3 inhibits CACNA1A.
- LZTS3 binds SHANK1/SHANK2/SHANK3.
- SHANK1/SHANK2/SHANK3 binds HOMER1/HOMER3/HOMER2.
- HOMER1/HOMER3/HOMER2 binds HOMER1/HOMER3/HOMER2.
- HOMER1/HOMER3/HOMER2 binds GRM1/GRM5.
- GRM1/GRM5 activates GRIN1 group (GRIN1, GRIN2A, GRIN2B, GRIN2C, GRIN2D, GRIN3A, GRIN3B), TRPC1, GNAQ and GNAS/132505630 [GNAS].
- GRM1/GRM5 binds HOMER1/HOMER3/HOMER2.
- GRM1/GRM5 binds NCDN.
- GRIN1 group binds DLG4.
- DLG4 binds DLGAP1.
- DLGAP1 binds SHANK1/SHANK2/SHANK3.
- GNAS/132505630 [GNAS] activates ADCY1 group.
- ADCY1 group activates L-Glutamine.
- L-Glutamine activates PRKACB/PRKACA.
- GNAQ activates PLCB4 group (PLCB4, PLCB1, PLCB2, PLCB3).
- PLCB4 group activates D-myo-Inositol 1,4,5-trisphosphate and Diacylglycerol.
- Diacylglycerol activates PRKCA/PRKCB/PRKCG.
- PRKCA/PRKCB/PRKCG activates PLA2G4A group (PLA2G4A, PLA2G4E, PLA2G4F, PLA2G4D, 132519755 [PLA2G4]), PLD2/PLD1 and MAPK3/MAPK1.
- D-myo-Inositol 1,4,5-trisphosphate activates ITPR1/ITPR2/ITPR3.
- HOMER1/HOMER3/HOMER2 binds ITPR1/ITPR2/ITPR3.
- PPP3CB group (PPP3CB, PPP3CA, PPP3CC, PPP3R2, PPP3R1) activates GRM1/GRM5.
- L-Glutamate activates GRM5, GRM3, GRM4/GRM8, GRM2/GRM3, GRIK1 group (GRIK1, GRIK2, GRIK3, GRIK4, GRIK5), GRIA1 group (GRIA1, GRIA2, GRIA3, GRIA4), GRIN1 group, GRM1/GRM5, GRM4/GRM6 and GRM7/GRM8.
- GRM2/GRM3 activates GNAI3 group and GRK3/GRK2.
- GRM4/GRM8 activates GNAI3 group.
- GRM2/GRM3 activates GNAI1 group (GNAI3, GNAI1, GNAI2, GNAO1).
- GNAI1 group inhibits ADCY1 group.
- GRM7/GRM8 activates GNAI1 group.
- GRM4/GRM6 activates GNAI1 group.
- Calcium cation activates PRKCA/PRKCB/PRKCG.

Genes:
- GRK3 (132503926): beta-adrenergic-receptor kinase [K00910; EC 2.7.11.15]
- GRK2 (132525579): beta-adrenergic-receptor kinase [K00910; EC 2.7.11.15]
- PLD2 (132511805): phospholipase D1/2 [K01115; EC 3.1.4.4]
- PLD1 (132520999): phospholipase D1/2 [K01115; EC 3.1.4.4]
- GLS (132522213): glutaminase [K01425; EC 3.5.1.2]
- GLS2 (132529405): glutaminase [K01425; EC 3.5.1.2]
- GLUL (132510232): glutamine synthetase [K01915; EC 6.3.1.2]
- PRKCA (132511773): classical protein kinase C alpha type [K02677; EC 2.7.11.13]
- CACNA1A (132517550): voltage-dependent calcium channel P/Q type alpha-1A [K04344]
- PRKACB (132514668): protein kinase A [K04345; EC 2.7.11.11]
- PRKACA (132517583): protein kinase A [K04345; EC 2.7.11.11]
- GNG12 (132514702): guanine nucleotide-binding protein G(I)/G(S)/G(O) subunit gamma-12 [K04347]
- GNG14 (132518672): guanine nucleotide-binding protein G(I)/G(S)/G(O) subunit gamma-12 [K04347]
- PPP3CB (132506700): (RefSeq) serine/threonine-protein phosphatase 2B catalytic subunit beta isoform isoform X1 [K04348; EC 3.1.3.16]
- PPP3CA (132519669): (RefSeq) protein phosphatase 3 catalytic subunit alpha isoform X1 [K04348; EC 3.1.3.16]
- PPP3CC (132523855): (RefSeq) serine/threonine-protein phosphatase 2B catalytic subunit gamma isoform isoform X1 [K04348; EC 3.1.3.16]
- MAPK3 (132504703): mitogen-activated protein kinase 1/3 [K04371; EC 2.7.11.24]
- MAPK1 (132532361): mitogen-activated protein kinase 1/3 [K04371; EC 2.7.11.24]
- GNAO1 (132510011): guanine nucleotide-binding protein G(o) subunit alpha [K04534]
- GNB1 (132515330): guanine nucleotide-binding protein G(I)/G(S)/G(T) subunit beta-1 [K04536]
- GNB2 (132505531): guanine nucleotide-binding protein G(I)/G(S)/G(T) subunit beta-2 [K04537]
- GNB5 (132531466): guanine nucleotide-binding protein subunit beta-5 [K04539]
- GNG3 (132525723): guanine nucleotide-binding protein G(I)/G(S)/G(O) subunit gamma-3 [K04540]
- GNG4 (132507163): guanine nucleotide-binding protein G(I)/G(S)/G(O) subunit gamma-4 [K04541]
- GNG7 (132517821): guanine nucleotide-binding protein G(I)/G(S)/G(O) subunit gamma-7 [K04543]
- GNG8 (132509279): guanine nucleotide-binding protein G(I)/G(S)/G(O) subunit gamma-8 [K04544]
- 132510157: guanine nucleotide-binding protein G(I)/G(S)/G(O) subunit gamma-10 [K04545]
- GNG10 (132523440): guanine nucleotide-binding protein G(I)/G(S)/G(O) subunit gamma-10 [K04545]
- GNG11 (132524723): guanine nucleotide-binding protein G(I)/G(S)/G(O) subunit gamma-11 [K04546]
- GNG13 (132506419): guanine nucleotide-binding protein G(I)/G(S)/G(O) subunit gamma-13 [K04547]
- GNGT1 (132524247): guanine nucleotide-binding protein G(T) subunit gamma-T1 [K04548]
- GNGT2 (132511673): guanine nucleotide-binding protein G(I)/G(S)/G(O) subunit gamma-T2 [K04549]
- GRM1 (132530407): (RefSeq) metabotropic glutamate receptor 1 isoform X1 [K04603]
- GRM5 (132525331): metabotropic glutamate receptor 5 [K04604]
- GRM2 (132526960): metabotropic glutamate receptor 2 [K04605]
- GRM3 (132524299): metabotropic glutamate receptor 3 [K04606]
- GRM4 (132528110): metabotropic glutamate receptor 4 [K04607]
- GRM6 (132518445): (RefSeq) metabotropic glutamate receptor 6 [K04608]
- GRM7 (132527837): (RefSeq) metabotropic glutamate receptor 7 isoform X1 [K04609]
- GRM8 (132524144): (RefSeq) metabotropic glutamate receptor 8 [K04610]
- GNAI3 (132514550): guanine nucleotide-binding protein G(i) subunit alpha [K04630]
- GNAI1 (132524791): guanine nucleotide-binding protein G(i) subunit alpha [K04630]
- GNAI2 (132526992): guanine nucleotide-binding protein G(i) subunit alpha [K04630]
- 132505630: guanine nucleotide-binding protein G(s) subunit alpha [K04632]
- GNAS (132506025): guanine nucleotide-binding protein G(s) subunit alpha [K04632]
- GNAQ (132523574): guanine nucleotide-binding protein G(q) subunit alpha [K04634]
- CACNA1C (132528583): voltage-dependent calcium channel L type alpha-1C [K04850]
- CACNA1D (132526913): voltage-dependent calcium channel L type alpha-1D [K04851]
- ITPR1 (132526831): (RefSeq) inositol 1,4,5-trisphosphate receptor type 1 [K04958]
- ITPR2 (132529762): inositol 1,4,5-triphosphate receptor type 2 [K04959]
- ITPR3 (132527248): (RefSeq) inositol 1,4,5-trisphosphate receptor type 3 isoform X1 [K04960]
- TRPC1 (132520885): transient receptor potential cation channel subfamily C member 1 [K04964]
- KCNJ3 (132522370): potassium inwardly-rectifying channel subfamily J member 3 [K04997]
- GRIA1 (132518535): glutamate receptor 1 [K05197]
- GRIA2 (132519158): glutamate receptor 2 [K05198]
- GRIA3 (132513563): glutamate receptor 3 [K05199]
- GRIA4 (132525377): glutamate receptor 4 [K05200]
- GRIK1 (132520692): glutamate receptor, ionotropic kainate 1 [K05201]
- GRIK2 (132530217): glutamate receptor, ionotropic kainate 2 [K05202]
- GRIK3 (132514945): glutamate receptor, ionotropic kainate 3 [K05203]
- GRIK4 (132525427): glutamate receptor, ionotropic kainate 4 [K05204]
- GRIK5 (132509421): glutamate receptor, ionotropic kainate 5 [K05205]
- GRIN1 (132522706): glutamate receptor ionotropic, NMDA 1 [K05208]
- GRIN2A (132505018): glutamate receptor ionotropic, NMDA 2A [K05209]
- GRIN2B (132529124): glutamate receptor ionotropic, NMDA 2B [K05210]
- GRIN2C (132511689): glutamate receptor ionotropic, NMDA 2C [K05211]
- GRIN2D (132509979): glutamate receptor ionotropic, NMDA 2D [K05212]
- GRIN3A (132522817): glutamate receptor ionotropic, NMDA 3A [K05213]
- GRIN3B (132517845): glutamate receptor ionotropic, NMDA 3B [K05214]
- SLC1A1 (132522887): excitatory amino acid transporter 3 [K05612]
- SLC1A2 (132525857): solute carrier family 1 (glial high affinity glutamate transporter), member 2 [K05613]
- SLC1A3 (132518012): solute carrier family 1 (glial high affinity glutamate transporter), member 3 [K05614]
- SLC1A7 (132514773): solute carrier family 1 (glutamate transporter), member 7 [K05618]
- PLCB4 (132504838): phosphatidylinositol phospholipase C, beta [K05858; EC 3.1.4.11]
- PLCB1 (132505000): phosphatidylinositol phospholipase C, beta [K05858; EC 3.1.4.11]
- PLCB2 (132519210): phosphatidylinositol phospholipase C, beta [K05858; EC 3.1.4.11]
- PLCB3 (132525685): phosphatidylinositol phospholipase C, beta [K05858; EC 3.1.4.11]
- PPP3R2 (132523081): (RefSeq) LOW QUALITY PROTEIN: calcineurin subunit B type 2 [K06268]
- PPP3R1 (132531951): (RefSeq) calcineurin subunit B type 1 [K06268]
- ADCY1 (132524394): adenylate cyclase 1 [K08041; EC 4.6.1.1]
- ADCY2 (132518802): adenylate cyclase 2 [K08042; EC 4.6.1.1]
- ADCY3 (132531722): adenylate cyclase 3 [K08043; EC 4.6.1.1]
- ADCY4 (132517370): adenylate cyclase 4 [K08044; EC 4.6.1.1]
- ADCY5 (132521144): adenylate cyclase 5 [K08045; EC 4.6.1.1]
- ADCY6 (132529628): adenylate cyclase 6 [K08046; EC 4.6.1.1]
- ADCY7 (132509861): adenylate cyclase 7 [K08047; EC 4.6.1.1]
- ADCY8 (132507816): adenylate cyclase 8 [K08048; EC 4.6.1.1]
- ADCY9 (132504928): adenylate cyclase 9 [K08049; EC 4.6.1.1]
- DLG4 (132511508): discs large protein 4 [K11828]
- SLC17A7 (132509573): MFS transporter, ACS family, solute carrier family 17 (sodium-dependent inorganic phosphate cotransporter), member 6/7/8 [K12302]
- SLC17A6 (132525216): MFS transporter, ACS family, solute carrier family 17 (sodium-dependent inorganic phosphate cotransporter), member 6/7/8 [K12302]
- SLC17A8 (132528674): MFS transporter, ACS family, solute carrier family 17 (sodium-dependent inorganic phosphate cotransporter), member 6/7/8 [K12302]
- SLC38A2 (132529655): solute carrier family 38 (sodium-coupled neutral amino acid transporter), member 2 [K14207]
- SLC38A1 (132529656): solute carrier family 38 (sodium-coupled neutral amino acid transporter), member 1 [K14990]
- DLGAP1 (132503965): discs, large-associated protein 1 [K15008]
- SHANK1 (132509976): SH3 and multiple ankyrin repeat domains protein [K15009]
- SHANK2 (132526586): SH3 and multiple ankyrin repeat domains protein [K15009]
- SHANK3 (132528844): SH3 and multiple ankyrin repeat domains protein [K15009]
- HOMER1 (132516914): homer [K15010]
- HOMER3 (132517503): homer [K15010]
- HOMER2 (132525122): homer [K15010]
- PLA2G4A (132515781): cytosolic phospholipase A2 [K16342; EC 3.1.1.4]
- 132519755: cytosolic phospholipase A2 [K16342; EC 3.1.1.4]
- PLA2G4E (132519779): cytosolic phospholipase A2 [K16342; EC 3.1.1.4]
- PLA2G4F (132519786): cytosolic phospholipase A2 [K16342; EC 3.1.1.4]
- PLA2G4D (132519800): cytosolic phospholipase A2 [K16342; EC 3.1.1.4]
- PRKCB (132504690): classical protein kinase C beta type [K19662; EC 2.7.11.13]
- PRKCG (132509757): classical protein kinase C gamma type [K19663; EC 2.7.11.13]
- LZTS3 (132506356): leucine zipper putative tumor suppressor 3 [K26472]
- NCDN (132514960): neurochondrin [K27819]
